Organism: Tenacibaculum gallaicum. Proteins placed by automatic annotation (unreviewed entries).

Sub-pathway: AMP from ADP
Step 1 of 1: adenylate kinase (EC 2.7.4.3). Genes: adk (C7448_10710, A0A3E0HJD6), adk (C7448_10620, A0A3E0HLT2)
  AMP + ATP = 2 ADP [RHEA:12973]

Pathway: AMP biosynthesis via salvage pathway (purine metabolism) in Tenacibaculum gallaicum.
